EMBL GEMs Alkaliphilus peptidifermentans DSM 18978: Valine, leucine and isoleucine degradation
Organism: Alkaliphilus peptidifermentans DSM 18978
3 reactions and 3 genes.
The model file names no subsystems; reactions are grouped by the subsystem or pathway that their identifiers have in BiGG, VMH, KEGG or MetaCyc, so a group may be only a fragment of its pathway.

reaction | equation | compartment | EC | gene rule | PMID
2 Methylprop 2 enoyl CoA  2 Methylbut 2 enoyl CoA | H2O + Trans-2-Methylbut-2-enoyl-CoA ⇌ (S)-3-Hydroxy-2-methylbutyryl-CoA | cytosol | 4.2.1.17 | WP_091539432.1 | -
3 hydroxyacyl CoA dehydrogenase  2 Methylacetoacetyl CoA | NAD+ + (S)-3-Hydroxy-2-methylbutyryl-CoA ⇌ H+ + NADH + 2-Methyl-3-acetoacetyl-CoA | cytosol | 1.1.1.35 | - | -
2-Methylacetyl-CoA thiolase | CoA + 2-Methyl-3-acetoacetyl-CoA → Acetyl-CoA + Propanoyl-CoA | cytosol | 2.3.1.9 | WP_091545613.1 or WP_091546025.1 | -